MapMan bin: Cytoskeleton > actin and tubulin folding > post-CCT Tubulin folding pathway > TFC tubulin folding cofactors > TFC-E cofactor
Species: Galdieria sulphuraria
Database: MapMan bin assignment (Mercator4 X4, Ensembl Plants 39)
Identifier: 20.3.3.1.5
Parent bin: Cytoskeleton > actin and tubulin folding > post-CCT Tubulin folding pathway > TFC tubulin folding cofactors

Genes assigned to this bin (1):
- Gasu_33130 (tubulin-specific chaperone E, putative)
